Pyridoxine 5'-phosphate biosynthesis in Streptomyces caeruleatus

Class: Cofactor biosynthesis. Proteins placed by automatic annotation (unreviewed entries).

Sub-pathway: pyridoxine 5'-phosphate from D-erythrose 4-phosphate
Step 3 of 5: phosphoserine transaminase (EC 2.6.1.52). Genes: serC (AQJ67_42610, A0A117RHP0)
  O-phospho-L-serine + 2-oxoglutarate = 3-phosphooxypyruvate + L-glutamate [RHEA:14329]
  4-(phosphooxy)-L-threonine + 2-oxoglutarate = (R)-3-hydroxy-2-oxo-4-phosphooxybutanoate + L-glutamate [RHEA:16573]
